# Selenocompound metabolism - Castor canadensis (American beaver)
KEGG pathway ccan00450
Organism: Castor canadensis (American beaver) (Eukaryotes > Animals > Mammals > Rodents)
Genes are placed on KEGG's reference pathway by orthology. The organism may not use every step.
Class: Metabolism > Metabolism of other amino acids

## Reactions
L-Selenocysteine => L-Alanine + Hydrogen selenide. L-Selenocysteine + Reduced acceptor <=> Hydrogen selenide + L-Alanine + Acceptor (R03599, EC 4.4.1.16). Catalysed by selenocysteine lyase: Scly (109693291).
Hydrogen selenide => Selenophosphoric acid. ATP + Hydrogen selenide + H2O <=> AMP + Selenophosphoric acid + Orthophosphate (R03595, EC 2.7.9.3). Catalysed by selenide, water dikinase: Sephs2 (109682520), 109685485, Sephs1 (109690085).
O-Phosphoseryl-tRNA(Sec) + Selenophosphoric acid => L-Selenocysteinyl-tRNA(Sec). O-Phosphoseryl-tRNA(Sec) + Selenophosphoric acid + H2O <=> L-Selenocysteinyl-tRNA(Sec) + 2 Orthophosphate (R08224, EC 2.9.1.2). Catalysed by O-phospho-L-seryl-tRNASec:L-selenocysteinyl-tRNA synthase: Sepsecs (109700381).
Selenate => Adenylyl selenate. ATP + Selenate <=> Diphosphate + Adenylyl selenate (R04929, EC 2.7.7.4). Catalysed by 3'-phosphoadenosine 5'-phosphosulfate synthase: Papss2 (109681822), Papss1 (109701500).
Se-Methyl-L-selenocysteine => Methaneselenol. Se-Methyl-L-selenocysteine + H2O <=> Pyruvate + Ammonia + Methaneselenol (R09366, EC 4.4.1.1, 4.4.1.13). Catalysed by kynurenine---oxoglutarate transaminase / cysteine-S-conjugate beta-lyase / glutamine---phenylpyruvate transaminase: Kyat3 (109682136), Kyat1 (109697703); cystathionine gamma-lyase: 109676172, 109680922, Cth (109696950).
Se-Methyl-L-selenocysteine => Methylselenopyruvate. Se-Methyl-L-selenocysteine + 4-Methylthio-2-oxobutanoic acid <=> Methylselenopyruvate + L-Methionine (R09373, EC 2.6.1.-). Catalysed by kynurenine---oxoglutarate transaminase / cysteine-S-conjugate beta-lyase / glutamine---phenylpyruvate transaminase: Kyat3, Kyat1.
L-Selenocystathionine => Selenohomocysteine. L-Selenocystathionine + H2O <=> Selenohomocysteine + Ammonia + Pyruvate (R04941, EC 4.4.1.13). Catalysed by kynurenine---oxoglutarate transaminase / cysteine-S-conjugate beta-lyase / glutamine---phenylpyruvate transaminase: Kyat3, Kyat1.
Selenohomocysteine => L-Selenomethionine. Selenohomocysteine + 5-Methyltetrahydropteroyltri-L-glutamate <=> L-Selenomethionine + Tetrahydropteroyltri-L-glutamate (R09365, EC 2.1.1.13). Catalysed by 5-methyltetrahydrofolate--homocysteine methyltransferase: Mtr (109682326).
L-Selenomethionine => Methaneselenol. L-Selenomethionine + H2O <=> Methaneselenol + Ammonia + 2-Oxobutanoate (R04770, EC 4.4.1.1). Catalysed by cystathionine gamma-lyase: 109676172, 109680922, Cth.
L-Selenomethionine => Selenomethionyl-tRNA(Met). ATP + L-Selenomethionine + tRNA(Met) <=> AMP + Diphosphate + Selenomethionyl-tRNA(Met) (R04773, EC 6.1.1.10). Catalysed by methionyl-tRNA synthetase: Mars2 (109681923), Mars1 (109686000).
Selenite => Hydrogen selenide. Hydrogen selenide + 3 NADP+ + 3 H2O <=> Selenite + 3 NADPH + 5 H+ (R03596, EC 1.8.1.9). Catalysed by thioredoxin reductase (NADPH): Txnrd1 (109675813), Txnrd3 (109679149), Txnrd2 (109684346), 109702804.
L-Seryl-tRNA(Sec) => O-Phosphoseryl-tRNA(Sec). L-Seryl-tRNA(Sec) + ATP <=> O-Phosphoseryl-tRNA(Sec) + ADP (R08223, EC 2.7.1.164). Catalysed by O-phosphoseryl-tRNA(Sec) kinase: Pstk (109691653).
Methylselenic acid => Methaneselenol. 2 NADPH + 2 H+ + Methylselenic acid <=> 2 NADP+ + 2 H2O + Methaneselenol (R09372, EC 1.8.1.9). Catalysed by thioredoxin reductase (NADPH): Txnrd1, Txnrd3, Txnrd2, 109702804.
